Organism: Tepidibacillus decaturensis. Proteins placed by automatic annotation (unreviewed entries).

Member: aldose 1-epimerase (EC 5.1.3.3). Genes: U473_08515 (A0A135L4W2)
  alpha-D-glucose = beta-D-glucose [RHEA:10264]

Pathway: hexose metabolism (carbohydrate metabolism) in Tepidibacillus decaturensis.
